# Arachnia propionica NCTC12967

Carbohydrate-active enzymes of this genome, by CAZy family (locus or protein name [GenBank protein]).
Taxonomy ID: 1750
Lineage: cellular organisms; Bacteria; Bacillati; Actinomycetota; Actinomycetes; Propionibacteriales; Propionibacteriaceae; Arachnia
Glycoside Hydrolases (GH) in 29 proteins; GlycosylTransferases (GT) in 33 proteins; Carbohydrate Esterases (CE) in 4 proteins; Carbohydrate-Binding Modules (CBM) in 5 proteins

GH2
  NCTC12967_02690 (EbgA) [VEH71370.1]
GH3
  NCTC12967_00637 (YbbD) [VEH69370.1]
  NCTC12967_01519 (BglB) [VEH70226.1]
GH4
  NCTC12967_02089 (BglT) [VEH70783.1]
GH13
  NCTC12967_01664 (Glge2) [VEH70369.1]
  NCTC12967_00793 [VEH69523.1]
  NCTC12967_02482 (Mall_2) [VEH71165.1]
  NCTC12967_01448 (NplT) [VEH70159.1]
  NCTC12967_00107 (TreY) [VEH68846.1]
  NCTC12967_00310 (Mall_1) [VEH69046.1]
  NCTC12967_00778 (AmS) [VEH69508.1]
GH16
  NCTC12967_02917 (ExsH) [VEH71591.1]
GH26
  NCTC12967_01776 (Mana_2) [VEH70479.1]
GH29
  NCTC12967_00306 [VEH69042.1]
  NCTC12967_00157 [VEH68895.1]
GH32
  NCTC12967_02847 (Bfra_2) [VEH71524.1]
  NCTC12967_02607 (SacC) [VEH71288.1]
  NCTC12967_02842 (Bfra_1) [VEH71519.1]
GH36
  NCTC12967_01385 (RafA) [VEH70100.1]
GH65
  NCTC12967_01810 (KojP) [VEH70510.1]
GH76
  NCTC12967_02517 [VEH71199.1]
GH77
  NCTC12967_00921 (MalQ) [VEH69648.1]
GH81
  NCTC12967_00617 [VEH69350.1]
GH184
  NCTC12967_01119 [VEH69841.1]
GHnc
  NCTC12967_02177 (RipA) [VEH70871.1]
GT1
  NCTC12967_02042 [VEH70736.1]
  NCTC12967_00191 [VEH68928.1]
GT2
  NCTC12967_00171 (IcaA) [VEH68909.1]
  NCTC12967_02916 (KfoC) [VEH71590.1]
  NCTC12967_00619 (BcsA) [VEH69352.1]
  NCTC12967_01415 [VEH70128.1]
  NCTC12967_02905 (Arnc_2) [VEH71579.1]
  NCTC12967_01528 (Arnc_1) [VEH70235.1]
  NCTC12967_02912 (PgaC) [VEH71586.1]
  NCTC12967_00903 [VEH69630.1]
  NCTC12967_02616 [VEH71297.1]
  NCTC12967_00907 [VEH69634.1]
  NCTC12967_02463 [VEH71150.1]
  NCTC12967_02906 [VEH71580.1]
GT4
  NCTC12967_02665 (MshA) [VEH71345.1]
  NCTC12967_00193 (Pimb_2) [VEH68930.1]
  NCTC12967_00192 (Pimb_1) [VEH68929.1]
  NCTC12967_01125 (GlgA) [VEH69847.1]
  NCTC12967_00268 (MgtA) [VEH69004.1]
  NCTC12967_02958 [VEH71632.1]
  NCTC12967_02867 (Pimb_3) [VEH71541.1]
  NCTC12967_02968 [VEH71642.1]
  NCTC12967_02972 [VEH71646.1]
  NCTC12967_01475 [VEH70186.1]
GT28
  NCTC12967_01864 (MurG) [VEH70563.1]
GT35
  NCTC12967_01663 (MalP) [VEH70368.1]
GT39
  NCTC12967_00533 [VEH69268.1]
GT51
  NCTC12967_03014 (PbpD) [VEH71687.1]
  NCTC12967_02976 (PonA) [VEH71650.1]
GT119
  NCTC12967_01865 (Ftsw_1) [VEH70564.1]
  NCTC12967_02626 (Ftsw_2) [VEH71307.1]
GTnc
  NCTC12967_02865 [VEH71539.1]
  NCTC12967_02914 [VEH71588.1]
CE4
  NCTC12967_00653 [VEH69386.1]
CE9
  NCTC12967_00712 (NagA) [VEH69443.1]
CE14
  NCTC12967_00120 (Mshb_1) [VEH68858.1]
  NCTC12967_00511 (Mshb_2) [VEH69247.1]
CBM48+GH13
  NCTC12967_00106 (TreZ) [VEH68845.1]
  NCTC12967_00125 (IaM) [VEH68863.1]
  NCTC12967_01666 (GlgB) [VEH70371.1]
  NCTC12967_01662 (GlgX) [VEH70367.1]
CBM50+CBM50
  NCTC12967_00813 [VEH69541.1]